Oxidative phosphorylation - Peribacillus psychrosaccharolyticus
KEGG pathway ppsr00190
Organism: Peribacillus psychrosaccharolyticus (Prokaryotes > Bacteria > Bacilli > Peribacillus)
Genes are placed on KEGG's reference pathway by orthology. The organism may not use every step.
Class: Metabolism > Energy metabolism

[Reactions]
  Succinate + Quinone => Fumarate + Hydroquinone. Quinone + Succinate <=> Hydroquinone + Fumarate (R02164, EC 1.3.5.1). Catalysed by succinate dehydrogenase flavoprotein subunit: sdhA (I6J18_18840); succinate dehydrogenase iron-sulfur subunit: sdhB (I6J18_18845); succinate dehydrogenase cytochrome b subunit: I6J18_18835.
  Ubiquinone + NADH + H+ => Ubiquinol + NAD+. Ubiquinone + NADH + H+ + 4 H+ <=> Ubiquinol + NAD+ + 4 H+ (R11945, EC 7.1.1.2). Catalysed by NADH-quinone oxidoreductase subunit A: I6J18_15650; NADH-quinone oxidoreductase subunit B: I6J18_15655; NADH-quinone oxidoreductase subunit C: I6J18_15660; NADH-quinone oxidoreductase subunit D: I6J18_15665; NADH-quinone oxidoreductase subunit H: nuoH (I6J18_15670); NADH-quinone oxidoreductase subunit I: nuoI (I6J18_15675); NADH-quinone oxidoreductase subunit J: I6J18_15680; NADH-quinone oxidoreductase subunit K: nuoK (I6J18_15685); NADH-quinone oxidoreductase subunit L: nuoL (I6J18_15690); NADH-quinone oxidoreductase subunit M: I6J18_15695; NADH-quinone oxidoreductase subunit N: nuoN (I6J18_15700).

[Other genes on the map]
  I6J18_17045: NAD(P)/FAD-dependent oxidoreductase [K03885; EC 1.6.5.9]
  I6J18_17935: NAD(P)/FAD-dependent oxidoreductase [K03885; EC 1.6.5.9]
  I6J18_21705: ubiquinol-cytochrome c reductase iron-sulfur subunit [K03886; EC 7.1.1.8]
  I6J18_21710: cytochrome b6 [K03887; EC 7.1.1.8]
  I6J18_21715: c-type cytochrome [K03888; EC 7.1.1.8]
  I6J18_07315: protoheme IX farnesyltransferase [K02257; EC 2.5.1.141]
  ctaF (I6J18_07295): cytochrome c oxidase subunit IVB [K02277; EC 7.1.1.9]
  I6J18_07300: cytochrome (ubi)quinol oxidase subunit III [K02276; EC 7.1.1.9]
  ctaD (I6J18_07305): cytochrome c oxidase subunit I [K02274; EC 7.1.1.9]
  I6J18_21925: b(o/a)3-type cytochrome-c oxidase subunit 1 [K02274; EC 7.1.1.9]
  coxB (I6J18_07310): cytochrome c oxidase subunit II [K02275; EC 7.1.1.9]
  I6J18_21930: cytochrome c oxidase subunit II [K02275; EC 7.1.1.9]
  I6J18_07320: heme A synthase [K02259; EC 1.17.99.9]
  qoxD (I6J18_11860): cytochrome aa3 quinol oxidase subunit IV [K02829; EC 7.1.1.5]
  qoxC (I6J18_11865): cytochrome aa3 quinol oxidase subunit III [K02828; EC 7.1.1.5]
  qoxB (I6J18_11870): cytochrome aa3 quinol oxidase subunit I [K02827; EC 7.1.1.5]
  qoxA (I6J18_11875): cytochrome aa3 quinol oxidase subunit II [K02826; EC 7.1.1.5]
  I6J18_05600: cytochrome ubiquinol oxidase subunit I [K00425; EC 7.1.1.7]
  I6J18_05595: cytochrome d ubiquinol oxidase subunit II [K00426; EC 7.1.1.7]
  atpA (I6J18_15630): F0F1 ATP synthase subunit alpha [K02111; EC 7.1.2.2, 7.2.2.1]
  atpD (I6J18_15640): F0F1 ATP synthase subunit beta [K02112; EC 7.1.2.2, 7.2.2.1]
  I6J18_15635: F0F1 ATP synthase subunit gamma [K02115]
  I6J18_15625: F0F1 ATP synthase subunit delta [K02113]
  I6J18_15645: F0F1 ATP synthase subunit epsilon [K02114]
  atpB (I6J18_15610): F0F1 ATP synthase subunit A [K02108]
  atpF (I6J18_15620): F0F1 ATP synthase subunit B [K02109]
  atpE (I6J18_15615): F0F1 ATP synthase subunit C [K02110]
  I6J18_10330: manganese-dependent inorganic pyrophosphatase [K15986; EC 3.6.1.1]
  ppaX (I6J18_16345): pyrophosphatase PpaX [K06019; EC 3.6.1.1]

[Modules complete in this genome]
  Cytochrome bc1 complex respiratory unit (M00151)
  Cytochrome c oxidase, prokaryotes (M00155)
  Cytochrome aa3-600 menaquinol oxidase (M00416)
  F-type ATPase, prokaryotes and chloroplasts (M00157)
